Organism: Daucus carota
Source: MapMan bin assignment (PLAZA 5.0)

Genes assigned to this bin (1):
- DCAR_014726

MapMan bin: Phytohormone action > ethylene > perception and signal transduction > receptor regulatory factor (TRP1)
Identifier: 11.5.2.3
Parent bin: Phytohormone action > ethylene > perception and signal transduction
